GDP-mannose metabolism

Organism: Arabidopsis thaliana
Source: Plant Reactome R-ATH-1119628

Inferred computationally, by protein orthology, from the curated rice pathway; names of forms and residue numbers follow that pathway's proteins.

Part of: Carbohydrate metabolism

Steps in order:

Step 1: Mannokinase
Man + ATP -> Man6P + ADP
Compartment: cytosol
Enzyme or catalyst: Homologues of hexokinase 3 (LOC_OS01G71320), mannokinase activity (EC 2.7.1.7)
Where:
  Man = D-mannopyranose
  Man6P = D-mannopyranose 6-phosphate(2-)
  Homologues of hexokinase 3 (LOC_OS01G71320) = any of HKL1, ATHXK4
Followed by: step 3, step 2
Leads on, in another pathway, to: mannose-6-phosphate->fructose-6-phosphate (in Mannose degradation)

Step 2: Conversion of F6P to M6P
Fru(6)P -> Man6P
Compartment: cytosol
Enzyme or catalyst: Homologues of mannose-6-phosphate isomerase, mannose-6-phosphate isomerase activity (EC 5.3.1.8)
Where:
  Fru(6)P = beta-D-fructofuranose 6-phosphate(2-)
  Homologues of mannose-6-phosphate isomerase = any of MEE31, DIN9
Follows, from another pathway: Conversion of G6P to F6P (in Ascorbate biosynthesis)
Followed by: step 3

Step 3: Conversion of M6P to M1P
Man6P -> alpha-D-mannose 1-phosphate
Compartment: cytosol
Enzyme or catalyst: PMM, phosphomannomutase activity (EC 5.4.2.8)
Leads on, in another pathway, to: Conversion of M1P to GDP-mannose (in Ascorbate biosynthesis)

Members (5): ATHXK4, DIN9, HKL1, MEE31, PMM